Pathway: Biosynthesis of enediyne antibiotics - Streptomyces genisteinicus
KEGG pathway sgj01059
Organism: Streptomyces genisteinicus (Prokaryotes > Bacteria > Actinomycetota > Streptomyces)
Derived from the reference map by orthology, which does not show that the pathway is active here.
Class: Metabolism > Metabolism of terpenoids and polyketides

Enediyne natural products are potent antitumor antibiotics produced by a variety of Actinomycetes. Enediyne has a unique structure consisting of three building blocks: aromatic, sugar and enediyne core. The enediyne core contains two acetylenic groups conjugated to a double bond in a 9- or 10-membered ring, and it is synthesized by an iterative type I polyketide synthase and other tailoring proteins. The 10-membered enediyne such as calicheamicin also contains an allylic trisulfide group, which acts as a trigger for diradical formation. This diagram shows the biosynthesis of C-1027, maduropeptin, neocarzinostatin, kedarcidin and calicheamicin. Some aromatic moieties are synthesized via iterative type I polyketide synthases, and others are derived from chorismate and aromatic amino acids such as tyrosine and azatyrosine. Finally, the aromatic and sugar building blocks are attached to the enediyne core by acyltransferases, condensation enzymes and glucosyltransferases.

Reactions
* 2-Hydroxy-5-methyl-1-naphthoate => 2,7-Dihydroxy-5-methyl-1-naphthoate. 2-Hydroxy-5-methyl-1-naphthoate + 2 Reduced ferredoxin + 2 H+ + Oxygen <=> 2,7-Dihydroxy-5-methyl-1-naphthoate + 2 Oxidized ferredoxin + H2O (R10796, EC 1.14.15.31). Catalysed by 2-hydroxy-5-methyl-1-naphthoate 7-hydroxylase: IAG43_13315, IAG43_31565, IAG43_00205, IAG43_00935.
* NDP-2-amino-4-oxo-2,6-dideoxy-D-galactose <=> NDP-2-amino-2,6-dideoxy-D-galactose (R11433). Catalysed by NDP-hexose 4-ketoreductase: IAG43_21165.
